Aromatic amino acid biosynthesis in Cycloclasticus zancles 78-ME

Genome GCF_000442595.1 (Gammaproteobacteria); 17 of 23 orthologous groups present.

- AroG1, 3-deoxy-D-arabino-heptulosonate 7-phosphate (DAHP) synthase (COG0722; EC 2.5.1.54): CYCME_RS00410 (WP_020931796.1, 359 aa)
  D-erythrose 4-phosphate + phosphoenolpyruvate + H2O = 7-phospho-2-dehydro-3-deoxy-D-arabino-heptonate + phosphate
- AroB, 3-dehydroquinate synthetase (COG0337; EC 4.2.3.4): CYCME_RS00310 (WP_020931778.1, 367 aa)
  7-phospho-2-dehydro-3-deoxy-D-arabino-heptonate = 3-dehydroquinate + phosphate
- AroQ, 3-dehydroquinate dehydratase (COG0757; EC 4.2.1.10): CYCME_RS02945 (WP_015006655.1, 150 aa)
  3-dehydroquinate = 3-dehydroshikimate + H2O
- AroE, Shikimate 5-dehydrogenase (COG0169; EC 1.1.1.25): CYCME_RS01640 (WP_020162716.1, 270 aa)
  shikimate + NADP(+) = 3-dehydroshikimate + NADPH + H(+)
- AroK, Shikimate kinase (COG0703; EC 2.7.1.71): CYCME_RS00305 (WP_016390277.1, 172 aa)
  shikimate + ATP = 3-phosphoshikimate + ADP + H(+)
- AroA, 5-enolpyruvylshikimate-3-phosphate synthase (COG0128; EC 2.5.1.19): CYCME_RS13180 (WP_020932843.1, 433 aa)
  3-phosphoshikimate + phosphoenolpyruvate = 5-O-(1-carboxyvinyl)-3-phosphoshikimate + phosphate
- AroC, Chorismate synthase (COG0082; EC 4.2.3.5): CYCME_RS04605 (WP_020932258.1, 368 aa)
  5-O-(1-carboxyvinyl)-3-phosphoshikimate = chorismate + phosphate
- PheA, Chorismate mutase (COG1605; EC 5.4.99.5): CYCME_RS09280 (WP_015005495.1, 360 aa)
  chorismate = prephenate
- PheA2, Prephenate dehydratase (COG0077; EC 4.2.1.51): CYCME_RS09280 (WP_015005495.1, 360 aa)
  prephenate + H(+) = 3-phenylpyruvate + CO2 + H2O
- TyrA, Prephenate dehydrogenase (COG0287; EC 1.3.1.12): CYCME_RS13185 (WP_020932844.1, 289 aa)
  prephenate + NAD(+) = 3-(4-hydroxyphenyl)pyruvate + CO2 + NADH
- TrpE, Anthranilate/para-aminobenzoate synthases component I (COG0147): CYCME_RS02085 (WP_020931986.1, 500 aa), CYCME_RS05400 (WP_020162336.1, 449 aa)
- PabA, Anthranilate/para-aminobenzoate synthase component II (glutamine amidotransferase) (COG0512): CYCME_RS02090 (WP_041932864.1, 197 aa)
- TrpD, Anthranilate phosphoribosyltransferase glycosyltransferase domain (COG0547; EC 2.4.2.18): CYCME_RS02095 (WP_020931988.1, 345 aa)
  N-(5-phospho-beta-D-ribosyl)anthranilate + diphosphate = 5-phospho-alpha-D-ribose 1-diphosphate + anthranilate
- TrpF, Phosphoribosylanthranilate isomerase (COG0135; EC 5.3.1.24): CYCME_RS07355 (WP_020932662.1, 209 aa)
  N-(5-phospho-beta-D-ribosyl)anthranilate = 1-(2-carboxyphenylamino)-1-deoxy-D-ribulose 5-phosphate
- TrpC, Indole-3-glycerol phosphate synthase (COG0134; EC 4.1.1.48): CYCME_RS02100 (WP_016390464.1, 265 aa)
  1-(2-carboxyphenylamino)-1-deoxy-D-ribulose 5-phosphate + H(+) = (1S,2R)-1-C-(indol-3-yl)glycerol 3-phosphate + CO2 + H2O
- TrpA, Tryptophan synthase alpha chain (COG0159; EC 4.2.1.20): CYCME_RS07345 (WP_020932660.1, 270 aa)
  (1S,2R)-1-C-(indol-3-yl)glycerol 3-phosphate + L-serine = D-glyceraldehyde 3-phosphate + L-tryptophan + H2O
- TrpB, Tryptophan synthase beta chain (COG0133; EC 4.2.1.20): CYCME_RS07350 (WP_041932933.1, 403 aa), CYCME_RS12375 (WP_020933211.1, 392 aa)
  (1S,2R)-1-C-(indol-3-yl)glycerol 3-phosphate + L-serine = D-glyceraldehyde 3-phosphate + L-tryptophan + H2O
Not found in this genome: AroGA (COG2876), AroG2 (COG3200), AroD (COG0710), AroK2 (COG1685), AroH (COG4401), TrpB2 (COG1350)
